Organism: Pseudarthrobacter phenanthrenivorans Sphe3. Proteins placed by automatic annotation (unreviewed entries).

Member: glutathione gamma-glutamate hydrolase (EC 3.4.19.13); gamma-glutamyltransferase (EC 2.3.2.2). Genes: Asphe3_38060 (F0M8H7)
  glutathione + H2O = L-cysteinylglycine + L-glutamate [RHEA:28807]
  an N-terminal (5-L-glutamyl)-[peptide] + an alpha-amino acid = 5-L-glutamyl amino acid + an N-terminal L-alpha-aminoacyl-[peptide] [RHEA:23904]
  an S-substituted glutathione + H2O = an S-substituted L-cysteinylglycine + L-glutamate [RHEA:59468]

Pathway: glutathione metabolism (sulfur metabolism) in Pseudarthrobacter phenanthrenivorans Sphe3.
